Malonyl-CoA biosynthesis in Thioclava pacifica DSM 10166

Class: Lipid metabolism. Proteins placed by automatic annotation (unreviewed entries).

Sub-pathway: malonyl-CoA from acetyl-CoA
Step 1 of 1: biotin carboxylase (EC 6.3.4.14). Genes: TP2_00750 (A0A074JEM7)
  N(6)-biotinyl-L-lysyl-[protein] + hydrogencarbonate + ATP = N(6)-carboxybiotinyl-L-lysyl-[protein] + ADP + phosphate + H(+) [RHEA:13501]
Step 1 of 1: acetyl-CoA carboxytransferase (EC 2.1.3.15). Genes: accD (TP2_06300, A0A074JG43), accA (TP2_08540, A0A074JUE9)
  N(6)-carboxybiotinyl-L-lysyl-[protein] + acetyl-CoA = N(6)-biotinyl-L-lysyl-[protein] + malonyl-CoA [RHEA:54728]
